MapMan bin: RNA biosynthesis > transcriptional regulation > C2C2 transcription factor superfamily > transcription factor (DOF)
Species: Davidia involucrata
Database: MapMan bin assignment (PLAZA 5.0)
Identifier: 15.5.1.5
Parent bin: RNA biosynthesis > transcriptional regulation > C2C2 transcription factor superfamily

Genes assigned to this bin (48):
Dinv01995 Dinv02540 Dinv03599 Dinv04774 Dinv07527 Dinv09791 Dinv10640 Dinv11068 Dinv11522 Dinv13795 Dinv16466 Dinv16658 Dinv16767 Dinv17328 Dinv17330 Dinv17460 Dinv20651 Dinv25034 Dinv26004 Dinv26754 Dinv27015 Dinv29250 Dinv29945 Dinv30395 Dinv31451
Dinv31452 Dinv31765 Dinv32610 Dinv32804 Dinv33771 Dinv34143 Dinv34226 Dinv35358 Dinv35617 Dinv36010 Dinv36959 Dinv37185 Dinv37930 Dinv38640 Dinv38720 Dinv39354 Dinv39901 Dinv39907 Dinv40532 Dinv40581 Dinv40582 Dinv40675 Dinv41112
